LPS lipid A biosynthesis in Ligilactobacillus agilis DSM 20509

Class: Bacterial outer membrane biogenesis. Proteins placed by automatic annotation (unreviewed entries).

Member: UDP-N-acetylglucosamine diphosphorylase (EC 2.7.7.23); glucosamine-1-phosphate N-acetyltransferase (EC 2.3.1.157). Genes: glmU (FC14_GL000074, A0A0R2AA97)
  N-acetyl-alpha-D-glucosamine 1-phosphate + UTP + H(+) = UDP-N-acetyl-alpha-D-glucosamine + diphosphate [RHEA:13509]
  alpha-D-glucosamine 1-phosphate + acetyl-CoA = N-acetyl-alpha-D-glucosamine 1-phosphate + CoA + H(+) [RHEA:13725]
